Two-component system - Methanobacterium subterraneum
KEGG pathway msub02020
Organism: Methanobacterium subterraneum (Prokaryotes > Archaea > Methanobacteriota > Methanobacterium)
Derived from the reference map by orthology, which does not show that the pathway is active here.
Class: Environmental Information Processing > Signal transduction

Two-component signal transduction systems enable bacteria to sense, respond, and adapt to changes in their environment or in their intracellular state. Each two-component system consists of a sensor protein-histidine kinase (HK) and a response regulator (RR). In the prototypical two-component pathway, the sensor HK phosphorylates its own conserved His residue in response to a signal(s) in the environment. Subsequently, the phosphoryl group of HK is transferred onto a specific Asp residue on the RR. The activated RR can then effect changes in cellular physiology, often by regulating gene expression. Two-component pathways thus often enable cells to sense and respond to stimuli by inducing changes in transcription.

Genes:
  BK009_06725: phosphate-binding protein [K02040]
  BK009_06730: phosphate-binding protein [K02040]
  BK009_02210: ATP--dephospho-CoA triphosphoribosyl transferase CitG [K05966; EC 2.4.2.52]
  BK009_09290: NAD-dependent malic enzyme [K00027; EC 1.1.1.38]
  BK009_06090: transcriptional regulator [K04751]
  BK009_06100: transcriptional regulator [K04751]
  BK009_00885: glutamine synthetase [K01915; EC 6.3.1.2]
  BK009_10520: type I glutamate--ammonia ligase [K01915; EC 6.3.1.2]
  BK009_02185: glutamine synthetase [K01915; EC 6.3.1.2]
  BK009_01955: acetyl-CoA acetyltransferase [K00626; EC 2.3.1.9]
  BK009_10740: chemotaxis protein CheR [K13924; EC 2.1.1.80, 3.1.1.61]
  BK009_10750: hypothetical protein [K11354; EC 2.7.13.3]
  BK009_01660: UDP-N-acetylglucosamine 2-epimerase [K01791; EC 5.1.3.14]
  BK009_01665: UDP-N-acetyl-D-mannosaminuronic acid dehydrogenase [K02472; EC 1.1.1.336]
